Histidine metabolism in Pontibacillus chungwhensis BH030062
Subsystem of EMBL GEMs Pontibacillus chungwhensis BH030062, a genome-scale metabolic model of Pontibacillus chungwhensis BH030062. It holds 10 reactions and 11 genes.
The model file names no subsystems; reactions are grouped by the subsystem or pathway that their identifiers have in BiGG, VMH, KEGG or MetaCyc, so a group may be only a fragment of its pathway.

1. Allantoate amidinohydrolase  reversible (ALLTAHr), EC 3.5.3.4
   Allantoate + H2O ⇌ (-)-Ureidoglycolate + Urea  (cytosol)

2. Histidinol-phosphatase (HISTP), EC 3.1.3.15
   H2O + L-Histidinol phosphate → L-Histidinol + Phosphate  (cytosol)
   Genes: WP_036786470.1

3. Histidinol dehydrogenase (HISTD), EC 1.1.1.23
   H2O + L-Histidinol + 2 Nicotinamide adenine dinucleotide → 3 H+ + L-Histidine + 2 Nicotinamide adenine dinucleotide - reduced  (cytosol)
   Genes: WP_036782252.1

4. Histidase r (HISDr), EC 4.3.1.3
   L-Histidine → Ammonium + Urocanate  (cytosol)
   Genes: WP_052115124.1

5. Urocanase (URCN), EC 4.2.1.49
   H2O + Urocanate → 4-Imidazolone-5-propanoate  (cytosol)
   Genes: WP_036781276.1

6. Imidazolonepropionase (IZPN), EC 3.5.2.7
   H2O + 4-Imidazolone-5-propanoate → H+ + N-Formimidoyl-L-glutamate  (cytosol)
   Genes: WP_036781274.1 or WP_036783561.1 or WP_036787433.1

7. 1-(5-phosphoribosyl)-5-[(5-phosphoribosylamino)methylideneamino)imidazole-4-carboxamide isomerase (PRMICI), EC 5.3.1.16
   1-(5-Phosphoribosyl)-5-[(5-phosphoribosylamino)methylideneamino]imidazole-4-carboxamide ⇌ 5-[(5-phospho-1-deoxyribulos-1-ylamino)methylideneamino]-1-(5-phosphoribosyl)imidazole-4-carboxamide  (cytosol)
   Genes: WP_036782258.1

8. Phosphoribosylpyrophosphate synthetase (PRPPS), EC 2.7.6.1
   ATP + Alpha-D-Ribose 5-phosphate ⇌ AMP + H+ + 5-Phospho-alpha-D-ribose 1-diphosphate  (cytosol)
   Genes: WP_036787214.1

9. ATP phosphoribosyltransferase (ATPPRT), EC 2.4.2.17
   ATP + 5-Phospho-alpha-D-ribose 1-diphosphate → Diphosphate + 1-(5-Phosphoribosyl)-ATP  (cytosol)
   Genes: WP_036782251.1

10. Phosphoribosyl-ATP pyrophosphatase (PRATPP), EC 3.6.1.31
   H2O + 1-(5-Phosphoribosyl)-ATP → H+ + Diphosphate + 1-(5-Phosphoribosyl)-AMP  (cytosol)
   Genes: WP_036782263.1